Alanine, aspartate and glutamate metabolism - Tannerella forsythia
KEGG pathway tfo00250
Organism: Tannerella forsythia (Prokaryotes > Bacteria > Bacteroidota > Tannerella)
The steps and any description are KEGG's general ones. This genome's genes are matched to them by orthology.
Class: Metabolism > Amino acid metabolism

Reactions
L-Glutamate <=> Ammonia + 2-Oxoglutarate. L-Glutamate + NADP+ + H2O <=> 2-Oxoglutarate + Ammonia + NADPH + H+ (R00248, EC 1.4.1.4). Catalysed by glutamate dehydrogenase (NADP+): gdh (BFO_1122).
L-Glutamate => L-Glutamine. ATP + L-Glutamate + Ammonia <=> ADP + Orthophosphate + L-Glutamine (R00253, EC 6.3.1.2). Catalysed by glutamine synthetase: BFO_2319.
L-Glutamine => Ammonia + L-Glutamate. L-Glutamine + H2O <=> L-Glutamate + Ammonia (R00256, EC 3.5.1.2, 6.3.5.5). Catalysed by glutaminase: glsA (BFO_1625); carbamoyl-phosphate synthase large subunit: carB (BFO_2112).
L-Glutamine => Carbamoyl phosphate. 2 ATP + L-Glutamine + HCO3- + H2O <=> 2 ADP + Orthophosphate + L-Glutamate + Carbamoyl phosphate (R00575, EC 6.3.5.5). Catalysed by carbamoyl-phosphate synthase large subunit: carB.
2-Oxoglutaramate => 2-Oxoglutarate. 2-Oxoglutaramate + H2O <=> 2-Oxoglutarate + Ammonia (R00269, EC 3.5.1.3). Catalysed by omega-amidase: BFO_3300.
L-Glutamine => 5-Phosphoribosylamine. 5-Phosphoribosylamine + Diphosphate + L-Glutamate <=> L-Glutamine + 5-Phospho-alpha-D-ribose 1-diphosphate + H2O (R01072, EC 2.4.2.14). Catalysed by amidophosphoribosyltransferase: BFO_2784.
(S)-1-Pyrroline-5-carboxylate <=> L-Glutamate. (S)-1-Pyrroline-5-carboxylate + NAD+ + 2 H2O <=> L-Glutamate + NADH + H+ (R00707, EC 1.2.1.88). Catalysed by 1-pyrroline-5-carboxylate dehydrogenase: pruA (BFO_1363).
(S)-1-Pyrroline-5-carboxylate <=> L-Glutamate. (S)-1-Pyrroline-5-carboxylate + NADP+ + 2 H2O <=> L-Glutamate + NADPH + H+ (R00708, EC 1.2.1.88). Catalysed by 1-pyrroline-5-carboxylate dehydrogenase: pruA.
2-Oxosuccinamate => Oxaloacetate. 2-Oxosuccinamate + H2O <=> Oxaloacetate + Ammonia (R00348, EC 3.5.1.3). Catalysed by omega-amidase: BFO_3300.
L-Aspartate <=> Oxaloacetate. L-Aspartate + 2-Oxoglutarate <=> Oxaloacetate + L-Glutamate (R00355, EC 2.6.1.1). Catalysed by aspartate aminotransferase: aspC (BFO_1665), BFO_3053.
L-Aspartate => Oxaloacetate. L-Aspartate + H2O + Oxygen <=> Oxaloacetate + Ammonia + Hydrogen peroxide (R00357, EC 1.4.3.16). Catalysed by L-aspartate oxidase: nadB (BFO_0585).
L-Aspartate => L-Asparagine. ATP + L-Aspartate + Ammonia <=> AMP + Diphosphate + L-Asparagine (R00483, EC 6.3.1.1). Catalysed by aspartate--ammonia ligase: asnA (BFO_2318).
L-Asparagine => L-Aspartate. L-Asparagine + H2O <=> L-Aspartate + Ammonia (R00485, EC 3.5.1.1). Catalysed by L-asparaginase: BFO_0184.
L-Aspartate <=> L-Asparagine. ATP + L-Aspartate + L-Glutamine + H2O <=> AMP + Diphosphate + L-Asparagine + L-Glutamate (R00578, EC 6.3.5.4). Catalysed by asparagine synthase (glutamine-hydrolysing): asnB (BFO_1056).
L-Aspartate => N6-(1,2-Dicarboxyethyl)-AMP. GTP + IMP + L-Aspartate <=> GDP + Orthophosphate + N6-(1,2-Dicarboxyethyl)-AMP (R01135, EC 6.3.4.4). Catalysed by adenylosuccinate synthase: purA (BFO_1526).
N6-(1,2-Dicarboxyethyl)-AMP => Fumarate. N6-(1,2-Dicarboxyethyl)-AMP <=> Fumarate + AMP (R01083, EC 4.3.2.2). Catalysed by adenylosuccinate lyase: purB (BFO_0120).
L-Aspartate => N-Carbamoyl-L-aspartate. Carbamoyl phosphate + L-Aspartate <=> Orthophosphate + N-Carbamoyl-L-aspartate (R01397, EC 2.1.3.2). Catalysed by aspartate carbamoyltransferase catalytic subunit: pyrB (BFO_0847); aspartate carbamoyltransferase regulatory subunit: pyrI (BFO_0846).
L-Aspartate => N-(L-Arginino)succinate. ATP + L-Citrulline + L-Aspartate <=> AMP + Diphosphate + N-(L-Arginino)succinate (R01954, EC 6.3.4.5). Catalysed by argininosuccinate synthase: BFO_1814.
N-(L-Arginino)succinate => Fumarate. N-(L-Arginino)succinate <=> Fumarate + L-Arginine (R01086, EC 4.3.2.1). Catalysed by argininosuccinate lyase: argH (BFO_0473).
